# Protein biosynthesis > organelle machinery > mitochondrial ribosome > large ribosomal subunit proteome > component mtRPL22

Organism: Setaria viridis
Source: MapMan bin assignment (PLAZA 5.0)

Genes assigned to this bin (2):
- LOC117835310 (uncharacterized LOC117835310)
- LOC117839354 (uncharacterized LOC117839354)

Identifier: 17.7.1.1.21
Parent bin: Protein biosynthesis > organelle machinery > mitochondrial ribosome > large ribosomal subunit proteome
